eumelanin biosynthesis

Organism: Panicum virgatum
Source: SwitchgrassCyc enzyme list, placed on PMN pathways by enzyme name (computationally predicted pathway/genome database)

Identifier: PWY-6498
Synonyms: melanochrome biosynthesis; melanogenesis
Pathway class: Other Biosynthesis
Evidence in the reference record: computational

Summary (from the reference record of this pathway):
Summary from MetaCyc:

Eumelanin is a common type of melanin pigment, which is found in hair and skin. There are two types of eumelanin, black and brown, which differ by their pattern of polymer bonds. A small amount of black eumelanin in the absence of other pigments causes grey hair, while a small amount of brown eumelanin in the absence of other pigments causes yellow (blond) color hair.

Spectroscopic studies of the biosynthesis of eumelanin showed that it takes place in three chromophoric phases. The first phase corresponds to the formation of the red pigment L-dopachrome (λmax 475 nm) (see L-dopa and L-dopachrome biosynthesis). The second phase corresponds to a purple intermediate, which was designated melanochrome, with a broad absorption maximum at 540 nm, and the third phase is characterized by a general absorption due to eumelanin.

The oxidation of L-dopachrome to melanochrome occurs spontaneously in vitro but has been shown to be under enzymatic control in vivo. L-dopachrome is converted into two compounds - a spontaneous decarboxylation to 5,6-dihydroxyindole, and an enzymatic tautomerization to 5,6-dihydroxyindole-2-carboxylate [PMID 4031539]. Both of these products are then oxidized to quinones, which are polymerized to form melanochrome and eventually eumelanin.

In vertebrates, the pathway involves the activities of three related proteins, all members of the tyrosinase gene family: tyrosinase (HS01248), tyrosinase-related protein 1 (G-11989) and tyrosinase-related protein 2 (G-11991).

The enzymatic activities of tyrosinase and tyrosinase-related protein 2 (L-dopachrome tautomerase) are well established. Tyrosinase is the initial, rate-limiting enzyme of melanogenesis, catalyzing the first two steps from L-tyrosine via L-dopa to dopaquinone, which goes through a series of spontaneous reactions yielding L-dopachrome (see L-dopa and L-dopachrome biosynthesis). Subsequently, the G-11991-encoded L-dopachrome tautomerase converts L-dopachrome into 5,6-dihydroxyindole-2-carboxylate (DHICA).

The role of the third family member, G-11989, is less clear. Despite its structural similarity to Tyr and Dct, the enzymatic function of Tyrp1 is controversial and might be species-specific [PMID 11775055]. A MONOMER-15620 (DHICA oxidase) activity has been demonstrated for the murine G-11989 protein [PMID 8027058, 7813420, 7855068], but in humans HS01248 and not TYRP1 performs this function [PMID 9758418, 11171088]. As Tyr and Tyrp1 are part of the ‘melanogenic complex’ and are known to form heterodimers, it is possible that the main function of human Tyrp1 is to stabilize tyrosinase [PMID 7787879, 9822646, 18042623].

The two products of L-dopachrome oxidation, indole-5,6-quinone and indole-5,6-quinone-2-carboxylate, polymerize to form a mixture of different dimers and trimers, known under the name melanochrome. The polymerization can be induced by the presence of certain metal ions such as Ni2+ or Zn2+, but could also be catalyzed enzymatically by tyrosinase or by peroxidases. Different routes were shown to result in the formation of different compounds. For example, studies using 5,6-dihydroxyindole as substrate found that the predominant product was the 2-2'-linked dimer 2-(5,6-dihydroxy-1H-indol-2-yl)-1H-indole-5,6-diol when metal ions were added, but the 2-4'-linked dimer 2-(5,6-dihydroxy-1H-indol-4-yl)-1H-indole-5,6-diol when tyrosinase was added. When peroxidase was added to the reaction, the 2-4'-linked dimer was still formed, but a third product, the 2-7'-linked dimer 2-(5,6-dihydroxy-1H-indol-7-yl)-1H-indole-5,6-diol was also present. Similarly, when indole-5,6-quinone-2-carboxylate was used as substrate, the predominant product was the 4-4'-linked dimer 4-(2-carboxylato-5,6-dihydroxy-1H-indol-4-yl)-5,6-dihydroxy-1H-indole-2-carboxylate when metal ions were added, but the 4-7'-linked dimer 7-(2-carboxylato-5,6-dihydroxy-1H-indol-4-yl)-5,6-dihydroxy-1H-indole-2-carboxylate when tyrosinase was added.

Defects in TYR result in various forms of albinism. Mutations in TYRP1 in mice result in brown fur, but mutations in the human gene result in a form of oculocutaneous albinism (OCA3).

Reactions in order:
1. L-dopachrome => 5,6-dihydroxyindole-2-carboxylate (EC 5.3.3.12; DOPACHROME-DELTA-ISOMERASE-RXN)
   enzyme: L-dopachrome tautomerase, encoded by Pavir.4KG377200, Pavir.6NG164300, Pavir.6KG223400, Pavir.4NG312100
2. 5,6-dihydroxyindole-2-carboxylate + dioxygen + a reduced two electron carrier => indole-5,6-quinone-2-carboxylate + 2 H2O + an oxidized electron carrier (RXN-11406)
   no enzyme is linked to this step in the database
3. H+ + L-dopachrome => 5,6-dihydroxyindole + CO2 (RXN-11403; spontaneous)
4. 5,6-dihydroxyindole + dioxygen + a reduced two electron carrier => indole-5,6-quinone + 2 H2O + an oxidized electron carrier (RXN-11404)
   no enzyme is linked to this step in the database
5. indole-5,6-quinone + indole-5,6-quinone-2-carboxylate + 5,6-dihydroxyindole-2-carboxylate + 5,6-dihydroxyindole => melanochrome (RXN-11408)
   no enzyme is linked to this step in the database
   follows step 2
6. n melanochrome => eumelanin (RXN-11444)
   no enzyme is linked to this step in the database

Genes (4): Pavir.4KG377200, Pavir.6NG164300, Pavir.6KG223400, Pavir.4NG312100
